GAB1: predicted functional interactions
Reactome functional interaction network. Organism: Homo sapiens.

GAB1 has a predicted functional interaction (classifier score) with ARHGAP32 (0.89), BTK (0.88), GAB2 (0.95), GRAP2 (0.93), GSK3A (0.89), GSK3B (0.89), IGF1R (0.89), IRS4 (0.90), NTRK1 (0.89), PLCG2 (0.96), PTPRC (0.88), SHC2 (0.90), SYK (0.89), VAV1 (0.91), VAV3 (0.90), YWHAE (0.89).